Organism: Clavibacter phaseoli. Proteins placed by automatic annotation (unreviewed entries).

Sub-pathway: IMP from 5-formamido-1-(5-phospho-D-ribosyl)imidazole-4-carboxamide
Step 1 of 1: IMP cyclohydrolase (EC 3.5.4.10); phosphoribosylaminoimidazolecarboxamide formyltransferase (EC 2.1.2.3). Genes: purH (ITJ42_10935, A0A8I0SA59)
  IMP + H2O = 5-formamido-1-(5-phospho-D-ribosyl)imidazole-4-carboxamide [RHEA:18445]
  (6R)-10-formyltetrahydrofolate + 5-amino-1-(5-phospho-beta-D-ribosyl)imidazole-4-carboxamide = 5-formamido-1-(5-phospho-D-ribosyl)imidazole-4-carboxamide + (6S)-5,6,7,8-tetrahydrofolate [RHEA:22192]

Sub-pathway: N(1)-(5-phospho-D-ribosyl)glycinamide from 5-phospho-alpha-D-ribose 1-diphosphate
Step 1 of 2: amidophosphoribosyltransferase (EC 2.4.2.14). Genes: purF (ITJ42_05170, A0A8I0S5N2)
  5-phospho-beta-D-ribosylamine + L-glutamate + diphosphate = 5-phospho-alpha-D-ribose 1-diphosphate + L-glutamine + H2O [RHEA:14905]
Step 2 of 2: phosphoribosylamine--glycine ligase (EC 6.3.4.13). Genes: purD (ITJ42_05185, A0A8I0SHR2)
  5-phospho-beta-D-ribosylamine + glycine + ATP = N(1)-(5-phospho-beta-D-ribosyl)glycinamide + ADP + phosphate + H(+) [RHEA:17453]

Sub-pathway: N(2)-formyl-N(1)-(5-phospho-D-ribosyl)glycinamide from N(1)-(5-phospho-D-ribosyl)glycinamide (10-formyl THF route)
Step 1 of 1: phosphoribosylglycinamide formyltransferase 1 (EC 2.1.2.2). Genes: purN (ITJ42_10930, A0A8I0SBQ3)
  N(1)-(5-phospho-beta-D-ribosyl)glycinamide + (6R)-10-formyltetrahydrofolate = N(2)-formyl-N(1)-(5-phospho-beta-D-ribosyl)glycinamide + (6S)-5,6,7,8-tetrahydrofolate + H(+) [RHEA:15053]

Sub-pathway: 5-amino-1-(5-phospho-D-ribosyl)imidazole from N(2)-formyl-N(1)-(5-phospho-D-ribosyl)glycinamide
Step 1 of 2: phosphoribosylformylglycinamidine synthase (EC 6.3.5.3). Genes: purS (ITJ42_05285, A0A8I0VBQ4), purL (ITJ42_05295, A0A8I0VGM4)
  N(2)-formyl-N(1)-(5-phospho-beta-D-ribosyl)glycinamide + L-glutamine + ATP + H2O = 2-formamido-N(1)-(5-O-phospho-beta-D-ribosyl)acetamidine + L-glutamate + ADP + phosphate + H(+) [RHEA:17129]
Step 1 of 2: phosphoribosylformylglycinamidine synthase (EC 6.3.5.3); glutaminase (EC 3.5.1.2). Genes: purQ (ITJ42_05290, A0A8I0V8W0)
  N(2)-formyl-N(1)-(5-phospho-beta-D-ribosyl)glycinamide + L-glutamine + ATP + H2O = 2-formamido-N(1)-(5-O-phospho-beta-D-ribosyl)acetamidine + L-glutamate + ADP + phosphate + H(+) [RHEA:17129]
  L-glutamine + H2O = L-glutamate + NH4(+) [RHEA:15889]
Step 2 of 2: phosphoribosylformylglycinamidine cyclo-ligase (EC 6.3.3.1). Genes: purM (ITJ42_05165, A0A8I0S7S5)
  2-formamido-N(1)-(5-O-phospho-beta-D-ribosyl)acetamidine + ATP = 5-amino-1-(5-phospho-beta-D-ribosyl)imidazole + ADP + phosphate + H(+) [RHEA:23032]

Sub-pathway: 5-amino-1-(5-phospho-D-ribosyl)imidazole-4-carboxylate from 5-amino-1-(5-phospho-D-ribosyl)imidazole (N5-CAIR route)
Step 1 of 2: 5-(carboxyamino)imidazole ribonucleotide synthase (EC 6.3.4.18). Genes: purK (ITJ42_03815, A0A8I0S7H8)
  5-amino-1-(5-phospho-beta-D-ribosyl)imidazole + hydrogencarbonate + ATP = 5-carboxyamino-1-(5-phospho-D-ribosyl)imidazole + ADP + phosphate + 2 H(+) [RHEA:19317]
Step 2 of 2: 5-(carboxyamino)imidazole ribonucleotide mutase (EC 5.4.99.18). Genes: purE (ITJ42_03810, A0A8I0S951)
  5-carboxyamino-1-(5-phospho-D-ribosyl)imidazole + H(+) = 5-amino-1-(5-phospho-D-ribosyl)imidazole-4-carboxylate [RHEA:13193]

Sub-pathway: 5-amino-1-(5-phospho-D-ribosyl)imidazole-4-carboxamide from 5-amino-1-(5-phospho-D-ribosyl)imidazole-4-carboxylate
Step 1 of 2: phosphoribosylaminoimidazolesuccinocarboxamide synthase (EC 6.3.2.6). Genes: purC (ITJ42_05190, A0A8I0SA54)
  5-amino-1-(5-phospho-D-ribosyl)imidazole-4-carboxylate + L-aspartate + ATP = (2S)-2-[5-amino-1-(5-phospho-beta-D-ribosyl)imidazole-4-carboxamido]succinate + ADP + phosphate + 2 H(+) [RHEA:22628]

Sub-pathway: formate from 10-formyl-5,6,7,8-tetrahydrofolate
Step 1 of 1: formyltetrahydrofolate deformylase (EC 3.5.1.10). Genes: purU (ITJ42_15170, A0A8I0S9F4)
  (6R)-10-formyltetrahydrofolate + H2O = (6S)-5,6,7,8-tetrahydrofolate + formate + H(+) [RHEA:19833]

Pathway: IMP biosynthesis via de novo pathway (purine metabolism) in Clavibacter phaseoli.
